MapMan bin: Protein homeostasis > ubiquitin-proteasome system > membrane-associated protein degradation > ER-associated protein degradation (ERAD) > substrate extraction > membrane protein retrotranslocase (DFM1)
Species: Aquilegia oxysepala
Database: MapMan bin assignment (PLAZA 5.0)
Identifier: 19.2.4.2.2.2
Parent bin: Protein homeostasis > ubiquitin-proteasome system > membrane-associated protein degradation > ER-associated protein degradation (ERAD) > substrate extraction

Genes assigned to this bin (2):
- Aqoxy7G03965
- Aqoxy1G03597
